Transport in Xenorhabdus koppenhoeferi DSM 18168
Subsystem of EMBL GEMs Xenorhabdus koppenhoeferi DSM 18168, a genome-scale metabolic model of Xenorhabdus koppenhoeferi DSM 18168. It holds 59 reactions and 64 genes.
The model file names no subsystems; reactions are grouped by the subsystem or pathway that their identifiers have in BiGG, VMH, KEGG or MetaCyc, so a group may be only a fragment of its pathway.

1. 2 Phosphoglycolate transport inout via proton symport
   H+ [extracellular space] + 2-Phosphoglycolate [extracellular space] ⇌ 2-Phosphoglycolate [cytosol] + H+ [cytosol]

2. 4-hydroxy-L-threonine transport
   4-Hydroxy-L-threonine [extracellular space] ⇌ 4-Hydroxy-L-threonine [periplasm]
   Genes: WP_092547522.1 or WP_092551436.1

3. Adenosine transport in via proton symport
   Adenosine [extracellular space] + H+ [extracellular space] → Adenosine [cytosol] + H+ [cytosol]
   Genes: WP_092550215.1

4. L-arabinose transport via proton symport
   L-Arabinose [extracellular space] + H+ [extracellular space] ⇌ L-Arabinose [cytosol] + H+ [cytosol]

5. L-aspartate transport via ABC system, EC 3.6.3.21
   ATP [cytosol] + H2O [cytosol] + L-Aspartate [extracellular space] → ADP [cytosol] + L-Aspartate [cytosol] + H+ [cytosol] + Phosphate [cytosol]
   Genes: WP_092550793.1 and WP_092550796.1 and WP_092550799.1 and WP_092550802.1

6. L aspartate reversible transport via proton symport
   L-Aspartate [extracellular space] + H+ [extracellular space] ⇌ L-Aspartate [cytosol] + H+ [cytosol]
   Genes: WP_092553669.1

7. Cadminum transport out via antiport
   Cadmium [cytosol] + H+ [extracellular space] + Potassium [extracellular space] → H+ [cytosol] + Potassium [cytosol] + Cadmium [extracellular space]

8. L-carnitine transport via ABC system
   ATP [cytosol] + H2O [cytosol] + L-Carnitine [extracellular space] → ADP [cytosol] + L-Carnitine [cytosol] + H+ [cytosol] + Phosphate [cytosol]

9. Copper transport via ABC system, EC 3.6.3.4
   ATP [cytosol] + H2O [cytosol] + Cu2+ [extracellular space] → ADP [cytosol] + Cu2+ [cytosol] + H+ [cytosol] + Phosphate [cytosol]

10. Cytidine transport in via proton symport
   Cytidine [extracellular space] + H+ [extracellular space] → Cytidine [cytosol] + H+ [cytosol]
   Genes: WP_092550215.1

11. D-alanine transport via proton symport
   D-Alanine [extracellular space] + H+ [extracellular space] ⇌ D-Alanine [cytosol] + H+ [cytosol]
   Genes: WP_092553805.1

12. D-serine transport via proton symport
   H+ [extracellular space] + D-Serine [extracellular space] ⇌ H+ [cytosol] + D-Serine [cytosol]
   Genes: WP_092553805.1

13. Iron (II) transport via ABC system
   ATP [cytosol] + H2O [cytosol] + Fe2+ [extracellular space] → ADP [cytosol] + Fe2+ [cytosol] + H+ [cytosol] + Phosphate [cytosol]
   Genes: WP_092552671.1

14. D-fructose transport via PEP:Pyr PTS
   Phosphoenolpyruvate [cytosol] + D-Fructose [extracellular space] → D-Fructose 1-phosphate [cytosol] + Pyruvate [cytosol]
   Genes: WP_092549194.1

15. Glucose-6-phosphate transport via phosphate antiport
   2 Phosphate [cytosol] + D-Glucose 6-phosphate [extracellular space] → D-Glucose 6-phosphate [cytosol] + 2 Phosphate [extracellular space]
   Genes: WP_092551065.1

16. D-glucosamine transport via PEP:Pyr PTS
   Phosphoenolpyruvate [cytosol] + D-Glucosamine [extracellular space] → D-Glucosamine 6-phosphate [cytosol] + Pyruvate [cytosol]
   Genes: WP_092549814.1 and WP_092549817.1 and WP_092551047.1 and WP_092551050.1 and WP_092551053.1

17. D-gluconate transport via proton symport, reversible
   D-Gluconate [extracellular space] + H+ [extracellular space] ⇌ D-Gluconate [cytosol] + H+ [cytosol]
   Genes: WP_092551378.1

18. D-glucose transport via PEP:Pyr PTS
   Phosphoenolpyruvate [cytosol] + D-Glucose [extracellular space] → D-Glucose 6-phosphate [cytosol] + Pyruvate [cytosol]
   Genes: WP_092549814.1 and WP_092549817.1 and WP_092551047.1 and WP_092551050.1 and WP_092551053.1

19. L-glutamine transport via ABC system, EC 3.6.3.21
   ATP [cytosol] + H2O [cytosol] + L-Glutamine [extracellular space] → ADP [cytosol] + L-Glutamine [cytosol] + H+ [cytosol] + Phosphate [cytosol]
   Genes: WP_092551366.1 and WP_092551369.1 and WP_092551372.1

20. L-glutamate transport via ABC system, EC 3.6.3.21
   ATP [cytosol] + H2O [cytosol] + L-Glutamate [extracellular space] → ADP [cytosol] + L-Glutamate [cytosol] + H+ [cytosol] + Phosphate [cytosol]
   Genes: WP_092550793.1 and WP_092550796.1 and WP_092550799.1 and WP_092550802.1

21. L glutamate transport via proton symport  reversible
   L-Glutamate [extracellular space] + H+ [extracellular space] ⇌ L-Glutamate [cytosol] + H+ [cytosol]
   Genes: WP_092553669.1

22. Na+/glutamate symport
   L-Glutamate [extracellular space] + Sodium [extracellular space] → L-Glutamate [cytosol] + Sodium [cytosol]
   Genes: WP_092550467.1 or WP_092551004.1 or WP_092553669.1

23. Glycine betaine transport via proton symport, reversible
   Glycine betaine [extracellular space] + H+ [extracellular space] ⇌ Glycine betaine [cytosol] + H+ [cytosol]

24. Glycerol-3-phosphate : phosphate antiporter
   Phosphate [cytosol] + Glycerol 3-phosphate [extracellular space] → Glycerol 3-phosphate [cytosol] + Phosphate [extracellular space]
   Genes: WP_092548530.1

25. Hexadecanoate transport via proton symport
   H+ [extracellular space] + Hexadecanoate (n-C16:0) [extracellular space] → H+ [cytosol] + Hexadecanoate (n-C16:0) [cytosol]
   Genes: WP_092549841.1

26. Hexadecanoate transport via proton symport
   H+ [periplasm] + Hexadecanoate (n-C16:0) [periplasm] → H+ [cytosol] + Hexadecanoate (n-C16:0) [cytosol]
   Genes: WP_092549841.1

27. Mercury transport
   Hg2+ [extracellular space] ⇌ Hg2+ [cytosol]

28. L histidine reversible transport via proton symport
   H+ [extracellular space] + L-Histidine [extracellular space] ⇌ H+ [cytosol] + L-Histidine [cytosol]
   Genes: WP_092549376.1

29. L isoleucine reversible transport via proton symport
   H+ [extracellular space] + L-Isoleucine [extracellular space] ⇌ H+ [cytosol] + L-Isoleucine [cytosol]
   Genes: WP_092548697.1

30. Inositol transport in via proton symport
   H+ [extracellular space] + Myo-Inositol [extracellular space] ⇌ H+ [cytosol] + Myo-Inositol [cytosol]

31. L leucine reversible transport via proton symport
   H+ [extracellular space] + L-Leucine [extracellular space] ⇌ H+ [cytosol] + L-Leucine [cytosol]
   Genes: WP_092548697.1

32. L-leucine transport in via sodium symport
   L-Leucine [periplasm] + Sodium [periplasm] ⇌ L-Leucine [cytosol] + Sodium [cytosol]
   Genes: WP_092548697.1

33. L lysine transport out via proton antiport reversible
   L-Lysine [cytosol] + H+ [extracellular space] → H+ [cytosol] + L-Lysine [extracellular space]
   Genes: WP_092553331.1

34. Maltose transport via ABC system, EC 3.6.3.19
   ATP [cytosol] + H2O [cytosol] + Maltose [extracellular space] → ADP [cytosol] + H+ [cytosol] + Maltose [cytosol] + Phosphate [cytosol]
   Genes: WP_092552057.1 and WP_092552060.1 and WP_092552063.1 and WP_092552066.1 and WP_092552069.1

35. Maltotriose transport via ABC system, EC 3.6.3
   ATP [cytosol] + H2O [cytosol] + Maltotriose [extracellular space] → ADP [cytosol] + H+ [cytosol] + Maltotriose [cytosol] + Phosphate [cytosol]
   Genes: WP_092552057.1 and WP_092552060.1 and WP_092552063.1 and WP_092552066.1 and WP_092552069.1

36. D-mannose transport via PEP:Pyr PTS
   Phosphoenolpyruvate [cytosol] + D-Mannose [extracellular space] → D-Mannose 6-phosphate [cytosol] + Pyruvate [cytosol]
   Genes: WP_092549814.1 and WP_092549817.1 and WP_092551047.1 and WP_092551050.1 and WP_092551053.1

37. L-methionine transport via ABC system
   ATP [cytosol] + H2O [cytosol] + L-Methionine [extracellular space] → ADP [cytosol] + H+ [cytosol] + L-Methionine [cytosol] + Phosphate [cytosol]
   Genes: WP_092554242.1 and WP_092554245.1 and WP_092554248.1

38. Magnesium transport in/out via permease (no H+)
   Magnesium [extracellular space] → Magnesium [cytosol]
   Genes: WP_092549350.1 or WP_092550319.1

39. NADH: quinone oxidoreductas, NQR-type
   4 H+ [cytosol] + Sodium [cytosol] + Nicotinamide adenine dinucleotide - reduced [cytosol] + Ubiquinone-8 [cytosol] → Nicotinamide adenine dinucleotide [cytosol] + Ubiquinol-8 [cytosol] + 3 H+ [periplasm] + Sodium [periplasm]
   Genes: WP_010846626.1 and WP_092551551.1 and WP_092551554.1 and WP_092551557.1 and WP_092551560.1 and WP_092551563.1

40. Nickel transport via ABC system, EC 3.6.3.24
   ATP [cytosol] + H2O [cytosol] + Nickel [extracellular space] → ADP [cytosol] + H+ [cytosol] + Nickel [cytosol] + Phosphate [cytosol]

41. Octadecanoate transport via proton symport
   H+ [extracellular space] + Octadecanoate (n-C18:0) [extracellular space] → H+ [cytosol] + Octadecanoate (n-C18:0) [cytosol]
   Genes: WP_092549841.1

42. Octadecanoate transport via proton symport
   H+ [periplasm] + Octadecanoate (n-C18:0) [periplasm] → H+ [cytosol] + Octadecanoate (n-C18:0) [cytosol]
   Genes: WP_092549838.1

43. Octadecenoate transport via proton symport
   H+ [periplasm] + Octadecenoate (n-C18:1) [periplasm] → H+ [cytosol] + Octadecenoate (n-C18:1) [cytosol]
   Genes: WP_092549838.1

44. L phenylalanine reversible transport via proton symport
   H+ [extracellular space] + L-Phenylalanine [extracellular space] ⇌ H+ [cytosol] + L-Phenylalanine [cytosol]
   Genes: WP_092549376.1

45. Phosphate transport via ABC system, EC 3.6.3.27
   ATP [cytosol] + H2O [cytosol] + Phosphate [extracellular space] → ADP [cytosol] + H+ [cytosol] + 2 Phosphate [cytosol]
   Genes: WP_092550393.1 and WP_092550396.1 and WP_092550399.1 and WP_092550535.1

46. Putrescine transport via ABC system, EC 3.6.3.31
   ATP [cytosol] + H2O [cytosol] + Putrescine [extracellular space] → ADP [cytosol] + H+ [cytosol] + Phosphate [cytosol] + Putrescine [cytosol]
   Genes: WP_092553956.1 and WP_092553959.1 and WP_092553962.1 and WP_092553992.1

47. Agmatine/putrescine antiporter (periplasm)
   Putrescine [cytosol] + Agmatine [periplasm] ⇌ Agmatine [cytosol] + Putrescine [periplasm]
   Genes: WP_092549376.1

48. Raffinose transport in via proton symport
   H+ [extracellular space] + Raffinose [extracellular space] → H+ [cytosol] + Raffinose [cytosol]

49. L serine reversible transport via proton symport
   H+ [extracellular space] + L-Serine [extracellular space] ⇌ H+ [cytosol] + L-Serine [cytosol]
   Genes: WP_092552218.1

50. Spermidine transport via ABC system, EC 3.6.3.31
   ATP [cytosol] + H2O [cytosol] + Spermidine [extracellular space] → ADP [cytosol] + H+ [cytosol] + Phosphate [cytosol] + Spermidine [cytosol]
   Genes: WP_092553956.1 and WP_092553959.1 and WP_092553962.1 and WP_092553992.1

51. Sulfur diffusion
   Sulfur [extracellular space] ⇌ Sulfur [cytosol]
   Genes: none (spontaneous)

52. Sulfate transport via ABC system, EC 3.6.3.25
   ATP [cytosol] + H2O [cytosol] + Sulfate [extracellular space] → ADP [cytosol] + H+ [cytosol] + Phosphate [cytosol] + Sulfate [cytosol]
   Genes: WP_092552951.1 or (WP_092549793.1 and WP_092549796.1 and WP_092549799.1 and WP_092549802.1) or (WP_092549796.1 and WP_092549799.1 and WP_092549802.1 and WP_092549823.1 and WP_092553627.1)

53. Thymidine transport in via proton symport
   H+ [extracellular space] + Thymidine [extracellular space] → H+ [cytosol] + Thymidine [cytosol]
   Genes: WP_092550215.1

54. Trehalose transport via PEP:Pyr PTS, EC 2.7.1.69
   Phosphoenolpyruvate [cytosol] + Trehalose [extracellular space] → Pyruvate [cytosol] + Alpha,alpha'-Trehalose 6-phosphate [cytosol]
   Genes: WP_092549811.1 and WP_092549814.1 and WP_092549817.1 and WP_092553836.1

55. L tryptophan reversible transport via proton symport
   H+ [extracellular space] + L-Tryptophan [extracellular space] ⇌ H+ [cytosol] + L-Tryptophan [cytosol]
   Genes: WP_092549376.1

56. Thiosulfate transport via ABC system, EC 3.6.3.25
   ATP [cytosol] + H2O [cytosol] + Thiosulfate [extracellular space] → ADP [cytosol] + H+ [cytosol] + Phosphate [cytosol] + Thiosulfate [cytosol]
   Genes: WP_092552951.1 or (WP_092549793.1 and WP_092549796.1 and WP_092549799.1 and WP_092549802.1) or (WP_092549796.1 and WP_092549799.1 and WP_092549802.1 and WP_092553627.1)

57. Tetradecanoate transport via proton symport
   H+ [extracellular space] + Tetradecanoate (n-C14:0) [extracellular space] → H+ [cytosol] + Tetradecanoate (n-C14:0) [cytosol]
   Genes: WP_092549841.1

58. L tyrosine reversible transport via proton symport
   H+ [extracellular space] + L-Tyrosine [extracellular space] ⇌ H+ [cytosol] + L-Tyrosine [cytosol]
   Genes: WP_092548819.1 or WP_092549376.1

59. L valine reversible transport via proton symport
   H+ [extracellular space] + L-Valine [extracellular space] ⇌ H+ [cytosol] + L-Valine [cytosol]
   Genes: WP_092548697.1

Genes: WP_092547522.1, WP_092551436.1, WP_092550215.1, WP_092549376.1, WP_092550793.1, WP_092550796.1, WP_092550799.1, WP_092550802.1, WP_092553669.1, WP_092553805.1, WP_092552671.1, WP_092549194.1, WP_092551065.1, WP_092549814.1, WP_092549817.1, WP_092551047.1, WP_092551050.1, WP_092551053.1, WP_092551378.1, WP_092551366.1, WP_092551369.1, WP_092551372.1, WP_092550467.1, WP_092551004.1, WP_092548530.1, WP_092549841.1, WP_092548697.1, WP_092553331.1, WP_092552057.1, WP_092552060.1, WP_092552063.1, WP_092552066.1, WP_092552069.1, WP_092554242.1, WP_092554245.1, WP_092554248.1, WP_092549350.1, WP_092550319.1, WP_010846626.1, WP_092551551.1, WP_092551554.1, WP_092551557.1, WP_092551560.1, WP_092551563.1, WP_092549838.1, WP_092550393.1, WP_092550396.1, WP_092550399.1, WP_092550535.1, WP_092553956.1, WP_092553959.1, WP_092553962.1, WP_092553992.1, WP_092552218.1, WP_092552951.1, WP_092549793.1, WP_092549796.1, WP_092549799.1, WP_092549802.1, WP_092549823.1, WP_092553627.1, WP_092549811.1, WP_092553836.1, WP_092548819.1